# Polyketide sugar unit biosynthesis - Microbacterium maritypicum
KEGG pathway mliq00523
Organism: Microbacterium maritypicum (Prokaryotes > Bacteria > Actinomycetota > Microbacterium)
Projected from a reference pathway through KEGG orthologs, so not all of it need apply to this organism.
Class: Metabolism > Metabolism of terpenoids and polyketides

dTDP-L-Rha biosynthesis, Glc-1P => dTDP-L-Rha (module M00793, complete in this genome):
Step 1: D-Glucose 1-phosphate => dTDP-glucose. dTTP + D-Glucose 1-phosphate <=> Diphosphate + dTDP-glucose (R02328, EC 2.7.7.24). Catalysed by glucose-1-phosphate thymidylyltransferase: rfbA (NMQ05_11495).
Step 2: dTDP-glucose => dTDP-4-oxo-6-deoxy-D-glucose. dTDP-glucose <=> dTDP-4-oxo-6-deoxy-D-glucose + H2O (R06513, EC 4.2.1.46). Catalysed by dTDP-glucose 4,6-dehydratase: rfbB (NMQ05_11500).
Step 3: dTDP-4-oxo-6-deoxy-D-glucose <=> dTDP-4-dehydro-beta-L-rhamnose (R06514, EC 5.1.3.13). Catalysed by dTDP-4-dehydrorhamnose 3,5-epimerase/reductase: NMQ05_11505.
Step 4: dTDP-4-dehydro-beta-L-rhamnose => dTDP-L-rhamnose. dTDP-L-rhamnose + NADP+ <=> dTDP-4-dehydro-beta-L-rhamnose + NADPH + H+ (R02777, EC 1.1.1.133). Catalysed by dTDP-4-dehydrorhamnose 3,5-epimerase/reductase: NMQ05_11505.

Modules complete in this genome:
- dTDP-L-Rha biosynthesis, Glc-1P => dTDP-L-Rha (M00793)
